Organism: Glycine max
Source: MapMan bin assignment (MapMan store resource 533)

Subgroup 1 (4):
- glyma.17g113300
- LOC100812589 (thylakoid lumenal 16.5 kDa protein, chloroplastic)
- LOC100794397 (thylakoid lumenal 16.5 kDa protein, chloroplastic)
- glyma.13g157900

Subgroup 2 (1):
- LOC100810571 (thylakoid membrane protein slr0575-like)

Light-responsive regulatory protein (8):
- LOC100783763 (stress enhanced protein 2, chloroplastic)
- LOC100781025 (uncharacterized LOC100781025)
- LOC100803296 (stress enhanced protein 1, chloroplastic)
- LOC100798145 (uncharacterized LOC100798145)
- LOC100806676 (stress enhanced protein 2, chloroplastic)
- LOC100500418 (uncharacterized LOC100500418)
- LOC100811033 (uncharacterized LOC100811033)
- LOC100306702 (uncharacterized LOC100306702)

MapMan bin: Photosynthesis > photophosphorylation > photosystem II > photosynthetic acclimation > acclimation factor activities
Identifier: 1.1.1.5.5
Parent bin: Photosynthesis > photophosphorylation > photosystem II > photosynthetic acclimation
Child terms with annotated genes: Photosynthesis > photophosphorylation > photosystem II > photosynthetic acclimation > acclimation factor activities > acclimation factor (MPH2) (4); Photosynthesis > photophosphorylation > photosystem II > photosynthetic acclimation > acclimation factor activities > acclimation factor (APE) (1); Photosynthesis > photophosphorylation > photosystem II > photosynthetic acclimation > acclimation factor activities > light-responsive regulatory protein (SEP) (8)
